# Pentose phosphate pathway - Microbacterium jiangjiandongii
KEGG pathway mji00030
Organism: Microbacterium jiangjiandongii (Prokaryotes > Bacteria > Actinomycetota > Microbacterium)
Derived from the reference map by orthology, which does not show that the pathway is active here.
Only part of this genome's gene assignments is listed here.
Class: Metabolism > Carbohydrate metabolism

The pentose phosphate pathway is a process of glucose turnover that produces NADPH as reducing equivalents and pentoses as essential parts of nucleotides. There are two different phases in the pathway. One is irreversible oxidative phase in which glucose-6P is converted to ribulose-5P by oxidative decarboxylation, and NADPH is generated. The other is reversible non-oxidative phase in which phosphorylated sugars are interconverted to generate xylulose-5P, ribulose-5P, and ribose-5P. Phosphoribosyl pyrophosphate (PRPP) formed from ribose-5P is an activated compound used in the biosynthesis of histidine and purine/pyrimidine nucleotides. This pathway map also shows the Entner-Doudoroff pathway where 6-P-gluconate is dehydrated and then cleaved into pyruvate and glyceraldehyde-3P.

Pentose phosphate pathway, oxidative phase, glucose-6P => ribulose-5P (module M00006, complete in this genome):
1) beta-D-Glucose 6-phosphate => D-Glucono-1,5-lactone 6-phosphate. beta-D-Glucose 6-phosphate + NADP+ <=> D-Glucono-1,5-lactone 6-phosphate + NADPH + H+ (R02736, EC 1.1.1.363, 1.1.1.49). Catalysed by glucose-6-phosphate 1-dehydrogenase: zwf (QNO14_05595). Alternatively: beta-D-Glucose 6-phosphate + NAD+ <=> D-Glucono-1,5-lactone 6-phosphate + NADH + H+ (R10907, EC 1.1.1.363). Catalysed by glucose-6-phosphate 1-dehydrogenase: zwf.
2) D-Glucono-1,5-lactone 6-phosphate => 6-Phospho-D-gluconate. D-Glucono-1,5-lactone 6-phosphate + H2O <=> 6-Phospho-D-gluconate (R02035, EC 3.1.1.31). Catalysed by 6-phosphogluconolactonase: pgl (QNO14_05585).
3) 6-Phospho-D-gluconate => D-Ribulose 5-phosphate. 6-Phospho-D-gluconate + NADP+ <=> D-Ribulose 5-phosphate + CO2 + NADPH + H+ (R01528, EC 1.1.1.44). Catalysed by 6-phosphogluconate dehydrogenase: gndA (QNO14_09335). Alternatively: 6-Phospho-D-gluconate + NAD+ <=> D-Ribulose 5-phosphate + CO2 + NADH + H+ (R10221, EC 1.1.1.343). Catalysed by 6-phosphogluconate dehydrogenase: gndA.

Pentose phosphate pathway, non-oxidative phase, fructose-6P => ribose-5P (module M00007, complete in this genome):
1) D-Fructose 6-phosphate + D-Glyceraldehyde 3-phosphate <=> D-Erythrose 4-phosphate + D-Xylulose 5-phosphate (R01067, EC 2.2.1.1). Catalysed by transketolase: tkt (QNO14_05610).
2) D-Erythrose 4-phosphate + D-Fructose 6-phosphate <=> Sedoheptulose 7-phosphate + D-Glyceraldehyde 3-phosphate. Sedoheptulose 7-phosphate + D-Glyceraldehyde 3-phosphate <=> D-Erythrose 4-phosphate + D-Fructose 6-phosphate (R08575, EC 2.2.1.2). Catalysed by transaldolase: tal (QNO14_05605).
3) Sedoheptulose 7-phosphate + D-Glyceraldehyde 3-phosphate <=> D-Ribose 5-phosphate + D-Xylulose 5-phosphate (R01641, EC 2.2.1.1). Catalysed by transketolase: tkt.
4) D-Xylulose 5-phosphate <=> D-Ribulose 5-phosphate. D-Ribulose 5-phosphate <=> D-Xylulose 5-phosphate (R01529, EC 5.1.3.1). Catalysed by ribulose-phosphate 3-epimerase: rpe (QNO14_06155).
5) D-Ribulose 5-phosphate <=> D-Ribose 5-phosphate. Reaction R01056.

Pentose phosphate pathway (Pentose phosphate cycle) (module M00004, partly present):
1) beta-D-Glucose 6-phosphate => D-Glucono-1,5-lactone 6-phosphate. Reaction R02736 (zwf), as in step 1 of module M00006. Alternatively: Reaction R10907 (zwf), as in step 1 of module M00006.
2) D-Glucono-1,5-lactone 6-phosphate => 6-Phospho-D-gluconate. Reaction R02035 (pgl), as in step 2 of module M00006.
3) 6-Phospho-D-gluconate => D-Ribulose 5-phosphate. Reaction R01528 (gndA), as in step 3 of module M00006. Alternatively: Reaction R10221 (gndA), as in step 3 of module M00006.
4) D-Ribulose 5-phosphate <=> D-Xylulose 5-phosphate. Reaction R01529 (rpe), as in step 4 of module M00007.
5) From the product of step 3: D-Ribulose 5-phosphate <=> D-Ribose 5-phosphate. Reaction R01056.
6) D-Ribose 5-phosphate + D-Xylulose 5-phosphate <=> Sedoheptulose 7-phosphate + D-Glyceraldehyde 3-phosphate. Reaction R01641 (tkt), as in step 3 of module M00007.
7) Sedoheptulose 7-phosphate + D-Glyceraldehyde 3-phosphate <=> D-Erythrose 4-phosphate + D-Fructose 6-phosphate. Reaction R08575 (tal), as in step 2 of module M00007.
8) D-Erythrose 4-phosphate + D-Xylulose 5-phosphate <=> D-Fructose 6-phosphate + D-Glyceraldehyde 3-phosphate. Reaction R01067 (tkt), as in step 1 of module M00007.
9) D-Fructose 6-phosphate <=> alpha-D-Glucose 6-phosphate. alpha-D-Glucose 6-phosphate <=> D-Fructose 6-phosphate (R13199, EC 5.3.1.9). Catalysed by glucose-6-phosphate isomerase: pgi (QNO14_12350).
10) alpha-D-Glucose 6-phosphate <=> beta-D-Glucose 6-phosphate (R02739, EC 5.3.1.9). Catalysed by glucose-6-phosphate isomerase: pgi.

Formaldehyde assimilation, ribulose monophosphate pathway (module M00345, partly present):
1) D-Ribulose 5-phosphate + Formaldehyde <=> D-arabino-Hex-3-ulose 6-phosphate. Reaction R05338.
2) D-arabino-Hex-3-ulose 6-phosphate <=> D-Fructose 6-phosphate. Reaction R05339.
3) D-Fructose 6-phosphate => D-Fructose 1,6-bisphosphate. ATP + D-Fructose 6-phosphate <=> ADP + D-Fructose 1,6-bisphosphate (R00756, EC 2.7.1.11). Catalysed by ATP-dependent phosphofructokinase / diphosphate-dependent phosphofructokinase: QNO14_04230.
4) D-Fructose 1,6-bisphosphate <=> D-Glyceraldehyde 3-phosphate. D-Fructose 1,6-bisphosphate <=> Glycerone phosphate + D-Glyceraldehyde 3-phosphate (R01068, EC 4.1.2.13). Catalysed by fructose-bisphosphate aldolase, class II: fbaA (QNO14_09080).

Further reactions:
  D-Fructose 6-phosphate <=> D-Fructose 1,6-bisphosphate. Diphosphate + D-Fructose 6-phosphate <=> Orthophosphate + D-Fructose 1,6-bisphosphate (R00764, EC 2.7.1.90). Catalysed by ATP-dependent phosphofructokinase / diphosphate-dependent phosphofructokinase: QNO14_04230.
  D-Fructose 1,6-bisphosphate => D-Fructose 6-phosphate. D-Fructose 1,6-bisphosphate + H2O <=> D-Fructose 6-phosphate + Orthophosphate (R00762, EC 3.1.3.11). Catalysed by fructose-1,6-bisphosphatase II: glpX (QNO14_09075).
  alpha-D-Glucose 6-phosphate <=> beta-D-Fructose 6-phosphate (R02740, EC 5.3.1.9). Catalysed by glucose-6-phosphate isomerase: pgi.
  alpha-D-Ribose 1-phosphate <=> D-Ribose 5-phosphate (R01057, EC 5.4.2.2). Catalysed by phosphoglucomutase: pgm (QNO14_12950).
  2-Deoxy-D-ribose 5-phosphate <=> D-Glyceraldehyde 3-phosphate. 2-Deoxy-D-ribose 5-phosphate <=> D-Glyceraldehyde 3-phosphate + Acetaldehyde (R01066, EC 4.1.2.4). Catalysed by deoxyribose-phosphate aldolase: deoC (QNO14_04190).

Modules complete in this genome:
  Pentose phosphate pathway, oxidative phase, glucose-6P => ribulose-5P (M00006)
  Pentose phosphate pathway, non-oxidative phase, fructose-6P => ribose-5P (M00007)
